One subsystem of AGORA2 Peptoniphilus duerdenii ATCC BAA 1640, a genome-scale metabolic model of Peptoniphilus duerdenii ATCC BAA 1640, version 2.01: 10 reactions and 9 genes.
Reactions are grouped by the subsystem they have in other AGORA2 strains.

1. NAD Kinase, EC 2.7.1.23
   ATP + Nicotinamide adenine dinucleotide -> ADP + proton + Nicotinamide adenine dinucleotide phosphate  (cytoplasm)
   Genes: HMPREF9225_RS00030

2. NAD kinase (dTTP), EC 2.7.1.23
   dTTP + Nicotinamide adenine dinucleotide -> dTDP + proton + Nicotinamide adenine dinucleotide phosphate  (cytoplasm)
   Genes: HMPREF9225_RS00030

3. Purine-Nucleoside Phosphorylase, EC 2.4.2.-, 2.4.2.1
   hydrogenphosphate + N-Ribosylnicotinamide <-> proton + Nicotinamide + alpha-D-Ribose 1-phosphate  (cytoplasm)
   Genes: HMPREF9225_RS08330 or HMPREF9225_RS07265 or HMPREF9225_RS03730

4. nicotinamidase, EC 3.5.1.19
   Water + Nicotinamide -> Nicotinate + Ammonium  (cytoplasm)
   Genes: HMPREF9225_RS03510

5. NAPRTase, EC 2.4.2.11
   proton + Nicotinate + 5-Phospho-alpha-D-ribose 1-diphosphate -> Nicotinate D-ribonucleotide + Diphosphate  (cytoplasm)
   Genes: HMPREF9225_RS01310

6. Nicotinate-Nucleotide Adenylyltransferase, EC 2.7.7.1, 2.7.7.18
   ATP + proton + Nicotinate D-ribonucleotide -> Deamino-NAD+ + Diphosphate  (cytoplasm)
   Genes: HMPREF9225_RS09300

7. NAD synthase (nh3), EC 6.3.1.5, 6.3.5.1
   ATP + Deamino-NAD+ + Ammonium -> AMP + proton + Nicotinamide adenine dinucleotide + Diphosphate  (cytoplasm)
   Genes: HMPREF9225_RS05275

8. Nicotinate-nucleotide dimethylbenzimidazole phosphoribosyltransferase, EC 2.4.2.21
   5,6-Dimethylbenzimidazole + Nicotinate D-ribonucleotide -> N1-(5-Phospho-alpha-D-ribosyl)-5,6-dimethylbenzimidazole + proton + Nicotinate  (cytoplasm)

9. nucleotide phosphatase, EC 2.4.2.1
   proton + Nicotinate + alpha-D-Ribose 1-phosphate <-> Nicotinate D-ribonucleoside + hydrogenphosphate  (cytoplasm)
   Genes: HMPREF9225_RS03730 or HMPREF9225_RS07265 or HMPREF9225_RS08330

10. Nicotinate D-Ribonucleotide Phosphohydrolase, EC 3.1.3.-, 3.1.3.5
   Water + Nicotinate D-ribonucleotide -> Nicotinate D-ribonucleoside + hydrogenphosphate  (cytoplasm)
   Genes: HMPREF9225_RS00500

Subsystem: NAD metabolism